Organism: Nyctibius bracteatus. Proteins placed by automatic annotation (unreviewed entries).

Sub-pathway: D-ribose 5-phosphate from D-ribulose 5-phosphate (non-oxidative stage)
Step 1 of 1: ribose-5-phosphate isomerase (EC 5.3.1.6). Genes: Rpia (NYCBRA_R13987, A0A7K8SR25)
  aldehydo-D-ribose 5-phosphate = D-ribulose 5-phosphate [RHEA:14657]

Sub-pathway: D-glyceraldehyde 3-phosphate and beta-D-fructose 6-phosphate from D-ribose 5-phosphate and D-xylulose 5-phosphate (non-oxidative stage)
Step 2 of 3: transaldolase (EC 2.2.1.2). Genes: Taldo1 (NYCBRA_R00352, A0A7K8STR5)
  D-sedoheptulose 7-phosphate + D-glyceraldehyde 3-phosphate = D-erythrose 4-phosphate + beta-D-fructose 6-phosphate [RHEA:17053]

Sub-pathway: D-ribulose 5-phosphate from D-glucose 6-phosphate (oxidative stage)
Step 2 of 3: 6-phosphogluconolactonase (EC 3.1.1.31). Genes: Pgls (NYCBRA_R05226, A0A7K8TEE6)
  6-phospho-D-glucono-1,5-lactone + H2O = 6-phospho-D-gluconate + H(+) [RHEA:12556]
Step 2 of 3: 6-phosphogluconolactonase (EC 3.1.1.31); glucose-6-phosphate dehydrogenase (NADP(+)) (EC 1.1.1.49); glucose-6-phosphate dehydrogenase [NAD(P)(+)] (EC 1.1.1.363); glucose 1-dehydrogenase [NAD(P)(+)] (EC 1.1.1.47). Genes: H6pd (NYCBRA_R13390, A0A7K8SNN1)
  6-phospho-D-glucono-1,5-lactone + H2O = 6-phospho-D-gluconate + H(+) [RHEA:12556]
  D-glucose 6-phosphate + NADP(+) = 6-phospho-D-glucono-1,5-lactone + NADPH + H(+) [RHEA:15841]
  D-glucose 6-phosphate + NAD(+) = 6-phospho-D-glucono-1,5-lactone + NADH + H(+) [RHEA:38215]
  D-galactose 6-phosphate + NAD(+) = 6-phospho-D-galactono-1,5-lactone + NADH + H(+) [RHEA:62076]
  2-deoxy-D-glucose 6-phosphate + NAD(+) = 2-deoxy-6-phospho-D-glucono-1,5-lactone + NADH + H(+) [RHEA:62064]
  D-glucosamine 6-phosphate + NADP(+) = 2-amino-2-deoxy-6-phospho-D-glucono-1,5-lactone + NADPH + 2 H(+) [RHEA:62088]
  D-glucose + NADP(+) = D-glucono-1,5-lactone + NADPH + H(+) [RHEA:14405]
  D-galactose 6-phosphate + NADP(+) = 6-phospho-D-galactono-1,5-lactone + NADPH + H(+) [RHEA:62072]
  D-glucose + NAD(+) = D-glucono-1,5-lactone + NADH + H(+) [RHEA:14293]
  2-deoxy-D-glucose 6-phosphate + NADP(+) = 2-deoxy-6-phospho-D-glucono-1,5-lactone + NADPH + H(+) [RHEA:62068]
  D-glucose 6-sulfate + NADP(+) = 6-sulfo-D-glucono-1,5-lactone + NADPH + H(+) [RHEA:62080]
Step 3 of 3: phosphogluconate dehydrogenase (NADP(+)-dependent, decarboxylating) (EC 1.1.1.44). Genes: Pgd (NYCBRA_R13396, A0A7K8SNZ0)
  6-phospho-D-gluconate + NADP(+) = D-ribulose 5-phosphate + CO2 + NADPH [RHEA:10116]

Not placed at a step:
Other members. Genes: Wrn (NYCBRA_R02653, A0A7K8TDB1)

Pathway: pentose phosphate pathway (carbohydrate degradation) in Nyctibius bracteatus.
